MapMan bin: Protein homeostasis > ubiquitin-proteasome system > ubiquitin-fold protein deconjugation > RUB deconjugation > deneddylase activities > hydrolase (UCH3)
Species: Eragrostis curvula
Database: MapMan bin assignment (PLAZA 5.0)
Identifier: 19.2.3.3.2.2
Parent bin: Protein homeostasis > ubiquitin-proteasome system > ubiquitin-fold protein deconjugation > RUB deconjugation > deneddylase activities

Genes assigned to this bin (2):
- EJB05_20531
- EJB05_40062
